NAD biosynthesis in Candidatus Rickettsiella viridis Ap-RA04

Genome GCF_003966755.1 (Gammaproteobacteria); 4 of 9 orthologous groups present.

- PncB, Nicotinate phosphoribosyltransferase (COG1488; EC 6.3.4.21): DMP02_RS04465 (WP_126322868.1, 495 aa)
- NadD, Nicotinate mononucleotide adenylyltransferase (COG1057; EC 2.7.7.18): DMP02_RS02075 (WP_172593959.1, 223 aa)
- NadE, NAD+ synthase (COG0171; EC 6.3.1.5): DMP02_RS05815 (WP_126323213.1, 539 aa)
- PncC, Nicotinamide mononucleotide deamidase (COG1546; EC 3.5.1.42): DMP02_RS01910 (WP_232019592.1, 130 aa)
Not found in this genome: NadB (COG0029), NadA (COG0379), NadC (COG0157), NadR (COG1056), NadR3 (COG3172)
